AMP biosynthesis via salvage pathway in Streptomyces roseus

Class: Purine metabolism. Proteins placed by automatic annotation (unreviewed entries).

Sub-pathway: AMP from ADP
Step 1 of 1: adenylate kinase (EC 2.7.4.3). Genes: adk (ACS04_11830, A0A0J6XS70)
  AMP + ATP = 2 ADP [RHEA:12973]

Sub-pathway: AMP from adenine
Step 1 of 1: adenine phosphoribosyltransferase (EC 2.4.2.7). Genes: apt (ACS04_19355, A0A0J6XPT3)
  AMP + diphosphate = 5-phospho-alpha-D-ribose 1-diphosphate + adenine [RHEA:16609]
